Pentose and glucuronate interconversions in Pseudorhodobacter psychrotolerans PAMC 27389
Subsystem of EMBL GEMs Pseudorhodobacter psychrotolerans PAMC 27389, a genome-scale metabolic model of Pseudorhodobacter psychrotolerans PAMC 27389. It holds 3 reactions and 2 genes.
The model file names no subsystems; reactions are grouped by the subsystem or pathway that their identifiers have in BiGG, VMH, KEGG or MetaCyc, so a group may be only a fragment of its pathway.

1. Ribitol transport in via proton symporter
   H+ [extracellular space] + Ribitol [extracellular space] => H+ [cytosol] + Ribitol [cytosol]

2. Ribitol dehydrogenase, EC 1.1.1.56
   NAD+ + Ribitol <=> H+ + NADH + D-Ribulose  (cytosol)
   Genes: WP_054006679.1

3. RBK Dr, EC 2.7.1.16, 2.7.1.47
   ATP + D-Ribulose => ADP + H+ + D-Ribulose 5-phosphate  (cytosol)
   Genes: WP_054006680.1

Genes: WP_054006680.1, WP_054006679.1